Pathway: Lipoic acid metabolism - Pseudogemmobacter blasticus
KEGG pathway rbl00785
Organism: Pseudogemmobacter blasticus (Prokaryotes > Bacteria > Alphaproteobacteria > Pseudogemmobacter)
Projected from a reference pathway through KEGG orthologs, so not all of it need apply to this organism.
Class: Metabolism > Metabolism of cofactors and vitamins

## Pyruvate oxidation, pyruvate => acetyl-CoA (module M00307, complete in this genome)
Step 1: Pyruvate + Thiamin diphosphate => 2-(alpha-Hydroxyethyl)thiamine diphosphate. Pyruvate + Thiamin diphosphate <=> 2-(alpha-Hydroxyethyl)thiamine diphosphate + CO2 (R00014, EC 1.2.4.1). Catalysed by pyruvate dehydrogenase E1 component subunit alpha: B6K69_01095; pyruvate dehydrogenase E1 component subunit beta: B6K69_01090.
Step 2: 2-(alpha-Hydroxyethyl)thiamine diphosphate + Enzyme N6-(lipoyl)lysine <=> [Dihydrolipoyllysine-residue acetyltransferase] S-acetyldihydrolipoyllysine + Thiamin diphosphate (R03270, EC 1.2.4.1). Catalysed by pyruvate dehydrogenase E1 component subunit alpha: B6K69_01095; pyruvate dehydrogenase E1 component subunit beta: B6K69_01090.
Step 3: [Dihydrolipoyllysine-residue acetyltransferase] S-acetyldihydrolipoyllysine => Acetyl-CoA + Enzyme N6-(dihydrolipoyl)lysine. Acetyl-CoA + Enzyme N6-(dihydrolipoyl)lysine <=> CoA + [Dihydrolipoyllysine-residue acetyltransferase] S-acetyldihydrolipoyllysine (R02569, EC 2.3.1.12). Catalysed by pyruvate dehydrogenase E2 component (dihydrolipoyllysine-residue acetyltransferase): B6K69_01085, B6K69_17285.
Alternative to steps 1-3: Pyruvate => Acetyl-CoA. Pyruvate + CoA + NAD+ <=> Acetyl-CoA + CO2 + NADH + H+ (R00209, EC 1.2.1.104). Catalysed by pyruvate dehydrogenase E1 component subunit alpha: B6K69_01095; pyruvate dehydrogenase E1 component subunit beta: B6K69_01090; dihydrolipoyl dehydrogenase: B6K69_02670, B6K69_07705; pyruvate dehydrogenase E2 component (dihydrolipoyllysine-residue acetyltransferase): B6K69_01085, B6K69_17285.
Step 4: Enzyme N6-(dihydrolipoyl)lysine <=> Enzyme N6-(lipoyl)lysine. Enzyme N6-(dihydrolipoyl)lysine + NAD+ <=> Enzyme N6-(lipoyl)lysine + NADH + H+ (R07618, EC 1.8.1.4). Catalysed by dihydrolipoyl dehydrogenase: B6K69_02670, B6K69_07705.

## Lipoic acid biosynthesis, plants and bacteria, octanoyl-ACP => dihydrolipoyl-E2/H (module M00881, complete in this genome)
Step 1: Octanoyl-[acp] => [Lipoyl-carrier protein E2]-N6-octanoyl-L-lysine. Octanoyl-[acp] + Lipoyl-carrier protein E2 <=> [Lipoyl-carrier protein E2]-N6-octanoyl-L-lysine + Acyl-carrier protein (R12427, EC 2.3.1.181). Catalysed by lipoyl(octanoyl) transferase: B6K69_16850.
Step 2: [Lipoyl-carrier protein E2]-N6-octanoyl-L-lysine => Enzyme N6-(dihydrolipoyl)lysine. [Lipoyl-carrier protein E2]-N6-octanoyl-L-lysine + [Fe-S] cluster scaffold protein carrying a [4Fe-4S]2+ cluster + 2 S-Adenosyl-L-methionine + 2 Reduced [2Fe-2S] ferredoxin + 8 H+ <=> Enzyme N6-(dihydrolipoyl)lysine + [Fe-S] cluster scaffold protein + 2 Hydrogen sulfide + 4 Fe2+ + 2 L-Methionine + 2 5'-Deoxyadenosine + 2 Oxidized [2Fe-2S] ferredoxin (R12423, EC 2.8.1.8). Catalysed by lipoyl synthase: B6K69_02195.
Step 3: From the substrate of step 1: Octanoyl-[acp] => [Glycine cleavage system H]-N6-octanoyl-L-lysine. Octanoyl-[acp] + Glycine cleavage system H <=> [Glycine cleavage system H]-N6-octanoyl-L-lysine + Acyl-carrier protein (R12428, EC 2.3.1.181). Catalysed by lipoyl(octanoyl) transferase: B6K69_16850.
Step 4: [Glycine cleavage system H]-N6-octanoyl-L-lysine => Dihydrolipoylprotein. [Glycine cleavage system H]-N6-octanoyl-L-lysine + [Fe-S] cluster scaffold protein carrying a [4Fe-4S]2+ cluster + 2 S-Adenosyl-L-methionine + 2 Reduced [2Fe-2S] ferredoxin + 8 H+ <=> Dihydrolipoylprotein + [Fe-S] cluster scaffold protein + 2 Hydrogen sulfide + 4 Fe2+ + 2 L-Methionine + 2 5'-Deoxyadenosine + 2 Oxidized [2Fe-2S] ferredoxin (R12424, EC 2.8.1.8). Catalysed by lipoyl synthase: B6K69_02195.

## Glycine cleavage system (module M00621, complete in this genome)
Step 1: Glycine + Lipoylprotein <=> [Protein]-S8-aminomethyldihydrolipoyllysine + CO2 (R03425, EC 1.4.4.2). Catalysed by glycine cleavage system P protein (glycine dehydrogenase): B6K69_06355.
Step 2: [Protein]-S8-aminomethyldihydrolipoyllysine + Tetrahydrofolate <=> Dihydrolipoylprotein + 5,10-Methylenetetrahydrofolate + Ammonia (R04125, EC 2.1.2.10). Catalysed by glycine cleavage system T protein (aminomethyltransferase): gcvT (B6K69_06365).
Step 3: Dihydrolipoylprotein <=> Lipoylprotein. Dihydrolipoylprotein + NAD+ <=> Lipoylprotein + NADH + H+ (R03815, EC 1.8.1.4). Catalysed by dihydrolipoyl dehydrogenase: B6K69_02670, B6K69_07705.
Step 4: From the substrate of step 2: Glycine + Tetrahydrofolate => Ammonia + 5,10-Methylenetetrahydrofolate. Glycine + Tetrahydrofolate + NAD+ <=> 5,10-Methylenetetrahydrofolate + Ammonia + CO2 + NADH + H+ (R01221, EC 1.4.1.27). Catalysed by glycine cleavage system P protein (glycine dehydrogenase): B6K69_06355; dihydrolipoyl dehydrogenase: B6K69_02670, B6K69_07705; glycine cleavage system T protein (aminomethyltransferase): gcvT; glycine cleavage system H protein: B6K69_06360.

## Further reactions
2-Oxoglutarate + Thiamin diphosphate => 3-Carboxy-1-hydroxypropyl-ThPP. 2-Oxoglutarate + Thiamin diphosphate <=> 3-Carboxy-1-hydroxypropyl-ThPP + CO2 (R00621, EC 1.2.4.2). Catalysed by 2-oxoglutarate dehydrogenase E1 component: B6K69_07675.
3-Carboxy-1-hydroxypropyl-ThPP + Enzyme N6-(lipoyl)lysine <=> [Dihydrolipoyllysine-residue succinyltransferase] S-succinyldihydrolipoyllysine + Thiamin diphosphate (R03316, EC 1.2.4.2). Catalysed by 2-oxoglutarate dehydrogenase E1 component: B6K69_07675.
Links Thiamin diphosphate + 3-Methyl-2-oxobutanoic acid and 2-Methyl-1-hydroxypropyl-ThPP. 3-Methyl-2-oxobutanoic acid + Thiamin diphosphate <=> 2-Methyl-1-hydroxypropyl-ThPP + CO2 (R07599, EC 1.2.4.4). Catalysed by 2-oxoisovalerate dehydrogenase E1 component: B6K69_10540, B6K69_17280.
Links 2-Methyl-1-hydroxypropyl-ThPP + Enzyme N6-(lipoyl)lysine and Thiamin diphosphate + [Dihydrolipoyllysine-residue (2-methylpropanoyl)transferase] S-(2-methylpropanoyl)dihydrolipoyllysine. 2-Methyl-1-hydroxypropyl-ThPP + Enzyme N6-(lipoyl)lysine <=> [Dihydrolipoyllysine-residue (2-methylpropanoyl)transferase] S-(2-methylpropanoyl)dihydrolipoyllysine + Thiamin diphosphate (R07600, EC 1.2.4.4). Catalysed by 2-oxoisovalerate dehydrogenase E1 component: B6K69_10540, B6K69_17280.
Links Thiamin diphosphate + 4-Methyl-2-oxopentanoate and 3-Methyl-1-hydroxybutyl-ThPP. 4-Methyl-2-oxopentanoate + Thiamin diphosphate <=> 3-Methyl-1-hydroxybutyl-ThPP + CO2 (R07601, EC 1.2.4.4). Catalysed by 2-oxoisovalerate dehydrogenase E1 component: B6K69_10540, B6K69_17280.
Links 3-Methyl-1-hydroxybutyl-ThPP + Enzyme N6-(lipoyl)lysine and Thiamin diphosphate + [Dihydrolipoyllysine-residue (2-methylpropanoyl)transferase] S-(3-methylbutanoyl)dihydrolipoyllysine. 3-Methyl-1-hydroxybutyl-ThPP + Enzyme N6-(lipoyl)lysine <=> [Dihydrolipoyllysine-residue (2-methylpropanoyl)transferase] S-(3-methylbutanoyl)dihydrolipoyllysine + Thiamin diphosphate (R07602, EC 1.2.4.4). Catalysed by 2-oxoisovalerate dehydrogenase E1 component: B6K69_10540, B6K69_17280.
Links Thiamin diphosphate + (S)-3-Methyl-2-oxopentanoic acid and 2-Methyl-1-hydroxybutyl-ThPP. (S)-3-Methyl-2-oxopentanoic acid + Thiamin diphosphate <=> 2-Methyl-1-hydroxybutyl-ThPP + CO2 (R07603, EC 1.2.4.4). Catalysed by 2-oxoisovalerate dehydrogenase E1 component: B6K69_10540, B6K69_17280.
Links 2-Methyl-1-hydroxybutyl-ThPP + Enzyme N6-(lipoyl)lysine and Thiamin diphosphate + [Dihydrolipoyllysine-residue (2-methylpropanoyl)transferase] S-(2-methylbutanoyl)dihydrolipoyllysine. 2-Methyl-1-hydroxybutyl-ThPP + Enzyme N6-(lipoyl)lysine <=> [Dihydrolipoyllysine-residue (2-methylpropanoyl)transferase] S-(2-methylbutanoyl)dihydrolipoyllysine + Thiamin diphosphate (R07604, EC 1.2.4.4). Catalysed by 2-oxoisovalerate dehydrogenase E1 component: B6K69_10540, B6K69_17280.
[Dihydrolipoyllysine-residue succinyltransferase] S-glutaryldihydrolipoyllysine => Enzyme N6-(dihydrolipoyl)lysine + Glutaryl-CoA. Glutaryl-CoA + Enzyme N6-(dihydrolipoyl)lysine <=> CoA + [Dihydrolipoyllysine-residue succinyltransferase] S-glutaryldihydrolipoyllysine (R02571, EC 2.3.1.61). Catalysed by 2-oxoglutarate dehydrogenase E2 component (dihydrolipoamide succinyltransferase): B6K69_07680.
[Dihydrolipoyllysine-residue succinyltransferase] S-succinyldihydrolipoyllysine => Succinyl-CoA + Enzyme N6-(dihydrolipoyl)lysine. Succinyl-CoA + Enzyme N6-(dihydrolipoyl)lysine <=> CoA + [Dihydrolipoyllysine-residue succinyltransferase] S-succinyldihydrolipoyllysine (R02570, EC 2.3.1.61). Catalysed by 2-oxoglutarate dehydrogenase E2 component (dihydrolipoamide succinyltransferase): B6K69_07680.

## Modules complete in this genome
Glycine cleavage system (M00621)
Pyruvate oxidation, pyruvate => acetyl-CoA (M00307)
Lipoic acid biosynthesis, plants and bacteria, octanoyl-ACP => dihydrolipoyl-E2/H (M00881)
